Transport in Gluconobacter oxydans H24
Subsystem of EMBL GEMs Gluconobacter oxydans H24, a genome-scale metabolic model of Gluconobacter oxydans H24. It holds 58 reactions and 36 genes.
The model file names no subsystems; reactions are grouped by the subsystem or pathway that their identifiers have in BiGG, VMH, KEGG or MetaCyc, so a group may be only a fragment of its pathway.

- H+ [extracellular space] + 2-Phosphoglycolate [extracellular space] ⇌ 2-Phosphoglycolate [cytosol] + H+ [cytosol]. 2 Phosphoglycolate transport inout via proton symport, no gene assigned.
- 4-Hydroxy-L-threonine [extracellular space] ⇌ 4-Hydroxy-L-threonine [periplasm]. 4-hydroxy-L-threonine transport, encoded by WP_007282821.1.
- 5-Methylthio-D-ribose [extracellular space] + H+ [extracellular space] ⇌ 5-Methylthio-D-ribose [cytosol] + H+ [cytosol]. 5 Methylthio D ribose transport inout via proton symport, no gene assigned.
- ATP [cytosol] + H2O [cytosol] + R Acetoin [extracellular space] → ADP [cytosol] + H+ [cytosol] + Phosphate [cytosol] + R Acetoin [cytosol]. Acetoin transport via ABC system, no gene assigned.
- Adenosine [extracellular space] + H+ [extracellular space] → Adenosine [cytosol] + H+ [cytosol]. Adenosine transport in via proton symport, encoded by WP_015072165.1.
- Putrescine [cytosol] + Agmatine [periplasm] ⇌ Agmatine [cytosol] + Putrescine [periplasm]. Agmatine/putrescine antiporter (periplasm), encoded by WP_015073574.1.
- L-Arabinose [extracellular space] + H+ [extracellular space] ⇌ L-Arabinose [cytosol] + H+ [cytosol]. L-arabinose transport via proton symport, encoded by WP_015072090.1 or WP_015074491.1.
- Beta-Alanine [extracellular space] + H+ [extracellular space] → Beta-Alanine [cytosol] + H+ [cytosol]. Beta Alanine transport in via proton symport, encoded by WP_007284132.1.
- ATP [cytosol] + H2O [cytosol] + Butanesulfonate [extracellular space] → ADP [cytosol] + H+ [cytosol] + Phosphate [cytosol] + Butanesulfonate [cytosol]. Butanesulfonate transport via ABC system, no gene assigned.
- Cadmium [cytosol] + H+ [extracellular space] + Potassium [extracellular space] → H+ [cytosol] + Potassium [cytosol] + Cadmium [extracellular space]. Cadminum transport out via antiport, encoded by WP_015072384.1.
- ATP [cytosol] + H2O [cytosol] + Choline sulfate [extracellular space] → ADP [cytosol] + H+ [cytosol] + Phosphate [cytosol] + Choline sulfate [cytosol]. Choline sulfate transport in via ABC system, no gene assigned.
- Citrate [extracellular space] + H+ [extracellular space] + Nickel [extracellular space] → Citrate [cytosol] + H+ [cytosol] + Nickel [cytosol]. Citrate transport in via Ni complex, no gene assigned.
- H+ [extracellular space] + Chromate [cytosol] → H+ [cytosol] + Chromate [extracellular space]. Chromate transport out via proton antiport, no gene assigned.
- ATP [cytosol] + Cu2+ [cytosol] + H2O [cytosol] → ADP [cytosol] + H+ [cytosol] + Phosphate [cytosol] + Cu2+ [extracellular space]. Copper export via ATPase (EC 3.6.3.4), encoded by WP_015072839.1 or WP_016738149.1.
- Cytidine [extracellular space] + H+ [extracellular space] → Cytidine [cytosol] + H+ [cytosol]. Cytidine transport in via proton symport, encoded by WP_015072165.1.
- H+ [extracellular space] + Diacetyl [cytosol] → H+ [cytosol] + Diacetyl [extracellular space]. Diacetyl transport out via proton antiport, no gene assigned.
- H+ [extracellular space] + Dextrin [extracellular space] → H+ [cytosol] + Dextrin [cytosol]. Dextrin transport in via proton symport, no gene assigned.
- 1-deoxy-D-xylulose [extracellular space] ⇌ 1-deoxy-D-xylulose [periplasm]. 1-deoxy-d-xyluose transport, encoded by WP_007282821.1.
- Ethanolamine [extracellular space] + H+ [extracellular space] → Ethanolamine [cytosol] + H+ [cytosol]. Ethanolamine transport inout via proton symport, encoded by WP_015074220.1.
- ATP [cytosol] + H2O [cytosol] + Ethanesulfonate [extracellular space] → ADP [cytosol] + H+ [cytosol] + Phosphate [cytosol] + Ethanesulfonate [cytosol]. Ethanesulfonate transport via ABC system, no gene assigned.
- ATP [cytosol] + H2O [cytosol] + Fe2+ [extracellular space] → ADP [cytosol] + Fe2+ [cytosol] + H+ [cytosol] + Phosphate [cytosol]. Iron (II) transport via ABC system, encoded by WP_016737684.1.
- ATP [cytosol] + H2O [cytosol] + Fe3+ [extracellular space] → ADP [cytosol] + Fe3+ [cytosol] + H+ [cytosol] + Phosphate [cytosol]. Iron (III) transport via ABC system (EC 3.6.3.30), encoded by WP_015072545.1 and WP_015072546.1 and WP_015072547.1.
- D-Galactose [extracellular space] + H+ [extracellular space] → D-Galactose [cytosol] + H+ [cytosol]. D galactose transport in via proton symport, encoded by WP_015072577.1 or WP_015072691.1 or WP_015074491.1.
- D-Galacturonate [extracellular space] + H+ [extracellular space] ⇌ D-Galacturonate [cytosol] + H+ [cytosol]. D-galacturonate transport via proton symport, reversible, encoded by WP_015074392.1.
- D-Glucuronate [extracellular space] + H+ [extracellular space] ⇌ D-Glucuronate [cytosol] + H+ [cytosol]. D-glucuronate transport via proton symport, reversible, encoded by WP_015074392.1.
- Glycine betaine [extracellular space] + H+ [extracellular space] ⇌ Glycine betaine [cytosol] + H+ [cytosol]. Glycine betaine transport via proton symport, reversible, no gene assigned.
- L-gulonate [extracellular space] ⇌ L-gulonate [periplasm]. L-gulonate transport, encoded by WP_007282821.1.
- H+ [periplasm] + Hexadecanoate (n-C16:0) [periplasm] → H+ [cytosol] + Hexadecanoate (n-C16:0) [cytosol]. Hexadecanoate transport via proton symport, no gene assigned.
- ATP [cytosol] + H2O [cytosol] + Hexanesulfonate [extracellular space] → ADP [cytosol] + H+ [cytosol] + Phosphate [cytosol] + Hexanesulfonate [cytosol]. Hexanesulfonate transport via ABC system, no gene assigned.
- H+ [extracellular space] + 4-Hydroxyphenylacetate [extracellular space] ⇌ H+ [cytosol] + 4-Hydroxyphenylacetate [cytosol]. Ydroxyphenylacetate transport in via proton symporter, no gene assigned.
- Indole 3 acetaldehyde [cytosol] ⇌ Indole 3 acetaldehyde [extracellular space]. Indoleacetaldehyde transport  extracellular, no gene assigned.
- H+ [extracellular space] + Myo-Inositol [extracellular space] ⇌ H+ [cytosol] + Myo-Inositol [cytosol]. Inositol transport in via proton symport, encoded by WP_015073013.1.
- ATP [cytosol] + H2O [cytosol] + Isethionate [extracellular space] → ADP [cytosol] + H+ [cytosol] + Phosphate [cytosol] + Isethionate [cytosol]. Isethionate transport via ABC system, no gene assigned.
- L-Lactate [cytosol] + H+ [extracellular space] → H+ [cytosol] + L-Lactate [extracellular space]. L LACt3, encoded by WP_015073262.1.
- ATP [cytosol] + H2O [cytosol] + Maltoheptaose [extracellular space] → ADP [cytosol] + H+ [cytosol] + Maltoheptaose [cytosol] + Phosphate [cytosol]. MALTHPabc, no gene assigned.
- H+ [periplasm] + L-Malate [periplasm] ⇌ H+ [cytosol] + L-Malate [cytosol]. Malate transport via diffusion (periplasm to cytosol), no gene assigned.
- Magnesium [extracellular space] → Magnesium [cytosol]. Magnesium transport in/out via permease (no H+), encoded by WP_016738467.1.
- H+ [extracellular space] + Mn2+ [extracellular space] → H+ [cytosol] + Mn2+ [cytosol]. Manganese transport in via proton symport, encoded by WP_015074762.1.
- Sodium [cytosol] + 2 H+ [extracellular space] → 2 H+ [cytosol] + Sodium [extracellular space]. Sodium proton antiporter (H:NA is 2), encoded by WP_029495839.1.
- H+ [extracellular space] + Nitrate [extracellular space] → H+ [cytosol] + Nitrate [cytosol]. Nitrate transport in via proton symport, encoded by WP_015074329.1.
- H+ [periplasm] + Octadecanoate (n-C18:0) [periplasm] → H+ [cytosol] + Octadecanoate (n-C18:0) [cytosol]. Octadecanoate transport via proton symport, encoded by WP_016737860.1.
- H+ [periplasm] + Octadecenoate (n-C18:1) [periplasm] → H+ [cytosol] + Octadecenoate (n-C18:1) [cytosol]. Octadecenoate transport via proton symport, encoded by WP_016737860.1.
- Phthiocerol dimycocerosate A (Mtb) [cytosol] → Phthiocerol dimycocerosate A (Mtb) [extracellular space]. Pdima translocase, no gene assigned.
- ATP [cytosol] + H2O [cytosol] + Phosphate [extracellular space] → ADP [cytosol] + H+ [cytosol] + 2 Phosphate [cytosol]. Phosphate transport via ABC system (EC 3.6.3.27), encoded by WP_007281581.1 and WP_015073018.1 and WP_015073200.1 and WP_015073201.1.
- 3 Sodium [extracellular space] + Phosphate [extracellular space] → 3 Sodium [cytosol] + Phosphate [cytosol]. Phosphate transport in/out via three Na+ symporter, no gene assigned.
- Quinate [extracellular space] ⇌ Quinate [periplasm]. QUINtex, encoded by WP_015073334.1.
- N Ribosylnicotinamide C11H15N2O5 [extracellular space] → N Ribosylnicotinamide C11H15N2O5 [periplasm]. Nicotinamide riboside transport into periplasm, no gene assigned.
- N Ribosylnicotinamide C11H15N2O5 [periplasm] → N Ribosylnicotinamide C11H15N2O5 [cytosol]. Nicotinamide riboside transport, encoded by WP_015073213.1.
- H+ [extracellular space] + Sulfate [extracellular space] → H+ [cytosol] + Sulfate [cytosol]. Sulfate transport in via proton symport, encoded by WP_015073537.1 or WP_015074730.1.
- Sulfur [extracellular space] ⇌ Sulfur [cytosol]. Sulfur diffusion, spontaneous (no gene).
- ATP [cytosol] + H2O [cytosol] + Sulfoacetate [extracellular space] → ADP [cytosol] + H+ [cytosol] + Phosphate [cytosol] + Sulfoacetate [cytosol]. Sulfoacetate transport via ABC system, no gene assigned.
- H+ [extracellular space] + Thymidine [extracellular space] → H+ [cytosol] + Thymidine [cytosol]. Thymidine transport in via proton symport, encoded by WP_015072165.1.
- H+ [extracellular space] + Urate [extracellular space] ⇌ H+ [cytosol] + Urate [cytosol]. Urate permease, encoded by WP_015073034.1.
- H+ [extracellular space] + Xanthine [extracellular space] → H+ [cytosol] + Xanthine [cytosol]. Xanthine transport in via proton symport, encoded by WP_015073034.1.
- ATP [cytosol] + H2O [cytosol] + D-Xylose [extracellular space] → ADP [cytosol] + H+ [cytosol] + Phosphate [cytosol] + D-Xylose [cytosol]. D-xylose transport via ABC system, encoded by WP_007284604.1 and WP_015072727.1 and WP_015074319.1.
- H+ [extracellular space] + D-Xylose [extracellular space] → H+ [cytosol] + D-Xylose [cytosol]. D-xylose transport in via proton symport, encoded by WP_015073013.1 or WP_015074491.1.
- Citrate [extracellular space] + H+ [extracellular space] + Zinc [extracellular space] → Citrate [cytosol] + H+ [cytosol] + Zinc [cytosol]. Citrate transport in via Zn complex, no gene assigned.
- Zinc [cytosol] + H+ [extracellular space] + Potassium [extracellular space] → H+ [cytosol] + Potassium [cytosol] + Zinc [extracellular space]. Zinc transport out via antiport, encoded by WP_015072384.1.